A KEGG organism pathway
Organism: Sulfuricella denitrificans (Prokaryotes > Bacteria > Betaproteobacteria > Sulfuricella)
Derived from the reference map by orthology, which does not show that the pathway is active here.

Reaction sequence 1:
1) UDP-glucose => UDP-glucuronate. UDP-glucose + H2O + 2 NAD+ <=> UDP-glucuronate + 2 NADH + 2 H+ (R00286, EC 1.1.1.22). Catalysed by UDPglucose 6-dehydrogenase: SCD_n01039.
2) UDP-glucuronate <=> UDP-D-galacturonate (R01385, EC 5.1.3.6). Catalysed by UDP-glucuronate 4-epimerase: SCD_n02914.

This pathway is Ascorbate and aldarate metabolism - Sulfuricella denitrificans.
KEGG pathway sdr00053
Class: Metabolism > Carbohydrate metabolism

Modules complete in this genome:
* UDP-GlcA/GalA biosynthesis, UDP-Glc => UDP-GlcA => UDP-GalA (M00999)
